5-phospho-alpha-D-ribose 1-diphosphate biosynthesis in Alteribacillus bidgolensis

Class: Metabolic intermediate biosynthesis. Proteins placed by automatic annotation (unreviewed entries).

Sub-pathway: 5-phospho-alpha-D-ribose 1-diphosphate from D-ribose 5-phosphate (route I)
Step 1 of 1: ribose-phosphate diphosphokinase (EC 2.7.6.1). Genes: prs (SAMN05216352_11635, A0A1G8PUW9)
  D-ribose 5-phosphate + ATP = 5-phospho-alpha-D-ribose 1-diphosphate + AMP + H(+) [RHEA:15609]

Not placed at a step:
Member: phosphopentomutase (EC 5.4.2.7). Genes: deoB (SAMN05216352_101102, A0A1G8BXA3)
  alpha-D-ribose 1-phosphate = D-ribose 5-phosphate [RHEA:18793]
  2-deoxy-alpha-D-ribose 1-phosphate = 2-deoxy-D-ribose 5-phosphate [RHEA:27658]
Member: phosphopentomutase (EC 5.4.2.7). Genes: deoB (SAMN05216352_104144, A0A1G8H7Y9)
  2-deoxy-alpha-D-ribose 1-phosphate = 2-deoxy-D-ribose 5-phosphate [RHEA:27658]
  alpha-D-ribose 1-phosphate = D-ribose 5-phosphate [RHEA:18793]
